A KEGG organism pathway
Organism: Carboxydichorda subterranea (Prokaryotes > Bacteria > other Bacillota > Carboxydichorda)
Derived from the reference map by orthology, which does not show that the pathway is active here.
Only part of this genome's gene assignments is listed here.

## Genes
flgB (U7230_05410): flagellar basal-body rod protein FlgB [K02387]
flgC (U7230_05415): flagellar basal-body rod protein FlgC [K02388]
flgG (U7230_12630): flagellar basal-body rod protein FlgG [K02392]
flgK (U7230_02395): flagellar hook-associated protein 1 [K02396]
flgL (U7230_02405): flagellar hook-associated protein 3 FlgL [K02397]
flgM (U7230_02385): negative regulator of flagellin synthesis FlgM [K02398]
flhA (U7230_05525): flagellar biosynthesis protein FlhA [K02400]
flhB (U7230_05520): flagellar biosynthesis protein FlhB [K02401]
whiG (U7230_05545): RNA polymerase sigma factor FliA [K02405]
fliD (U7230_08735): flagellar hook-associated protein 2 [K02407]
fliE (U7230_05420): flagellar hook-basal body complex protein FliE [K02408]
fliF (U7230_05425): flagellar M-ring protein FliF [K02409]
fliG (U7230_05430): flagellar motor switch protein FliG [K02410]
fliM (U7230_02425): flagellar motor switch protein FliM [K02416]
fliP (U7230_05505): flagellar biosynthesis protein FliP [K02419]
fliQ (U7230_05510): flagellar biosynthesis protein FliQ [K02420]
fliS (U7230_08725): flagellar secretion chaperone FliS [K02422]

This pathway is Flagellar assembly - Carboxydichorda subterranea.
KEGG pathway csub02040
Class: Cellular Processes > Cell motility
